EMBL GEMs Piscirickettsia litoralis Y2: Exchange and demand reactions
Organism: Piscirickettsia litoralis Y2
136 reactions.

Boundary reactions, extracellular space, both ways: D-Glucose; H2O; H+; 2-Phosphoglycolate; L-Leucine; 4-Hydroxy-L-threonine; Chloride; L-Arabinose; 4-Aminobutanoate; Acetoacetate; Acetaldehyde; Acetate; Choline; Phosphate; Adenosine; Inosine; Ammonium; Adenine; D-Alanyl-D-alanine; L-Cysteine; L-Arginine; Allantoin; AMP; Cys-Gly; D Arabinose; Fe3+; L-Lysine; Ornithine; Potassium; L-Proline; Cellobiose; Methanol; Butyrate (n-C4:0); Benzoate; Calcium; 1,5-Diaminopentane; Citrate; Magnesium; Mn2+; Co2+; Zinc; Formate; Cold adapted KDO(2)-lipid (A); Oxalate; CMP; CO2; Cu2+; O2; L-Glutamate; Cytidine; Deoxyadenosine; Deoxyinosine; DAMP; Decanoate (n-C10:0); DCMP; Deoxycytidine; Dodecanoate (n-C12:0); DGMP; Deoxyguanosine; DIMP; Dimethyl sulfide; Dimethyl sulfoxide; Deoxyribose; DTMP; DUMP; Deoxyuridine; D-Galacturonate; Hexadecanoate (n-C16:0); Hexadecenoate (n-C16:1); Octadecanoate (n-C18:0); Octadecenoate (n-C18:1); Tetradecanoate (n-C14:0); Ethanol; H2; Fe2+; Enterochelin; Fe-enterobactin; Sn-Glycero-3-phosphoethanolamine; D-Galactose; Reduced glutathione; D-Glucuronate; Glycerol 3-phosphate; D-Glyceraldehyde; Glycerol 2-phosphate; (R)-Glycerate; Glycerol; 4-Amino-4-deoxy-L-arabinose modified core oligosaccharide lipid A (G. metallireducens, variant 1); Guanine; Hydrogen sulfide; L-Histidine; 4-Hydroxyphenylacetate; Hexanoate (n-C6:0); L-Isoleucine; IMP; Myo-Inositol; KDO(2)-lipid IV(A); Lactose; L-alanine-D-glutamate; L-alanine-L-glutamate; KDO(2)-lipid (A); Melibiose; Undecaprenyl diphosphate; Nitrite; UMP; Nitrate; Nitric oxide; Uridine; Undecaprenyl diphosphate galactose-rhamnose-mannose-abequose-acetyl; Octanoate (n-C8:0); Phenylacetic acid; L-Prolinylglycine; O-Phospho-L-serine; Putrescine; Pyridoxamine; Pyridoxine; Pyruvate; Sulfate; L-Tyrosine; L-Valine; Alpha-D-Ribose 5-phosphate; Raffinose; Spermidine; Urea; D-Ribose; Sulfur; Thymidine; Thymine; Toluene; Tetradecenoate (n-C14:1); Phosphotyrosine; Undecaprenyl phosphate; Xanthine; Xanthosine 5'-phosphate.

Boundary reactions, cytosol, leaves the system: 4-Hydroxy-benzyl alcohol; 5'-deoxyribose; Heme O.